Amino acids and related molecules in Rubinisphaera brasiliensis DSM 5305
Subsystem of EMBL GEMs Rubinisphaera brasiliensis DSM 5305, a genome-scale metabolic model of Rubinisphaera brasiliensis DSM 5305. It holds 8 reactions and 5 genes.
The model file names no subsystems; reactions are grouped by the subsystem or pathway that their identifiers have in BiGG, VMH, KEGG or MetaCyc, so a group may be only a fragment of its pathway.

- D-erythro-1-(Imidazol-4-yl)glycerol 3-phosphate + H+ => H2O + 3-(Imidazol-4-yl)-2-oxopropyl phosphate in the cytosol. Imidazoleglycerol phosphate dehydratase (EC 4.2.1.19), encoded by WP_013629693.1.
- H2O + 4-Imidazolone-5-propanoate => N-Formimidoyl-L-glutamate in the cytosol. Imidazolonepropionase (EC 3.5.2, 3.5.2.7), no gene assigned.
- N2-Acetyl-L-ornithine + L-Glutamate <=> N-Acetyl-L-glutamate + L Ornithine in the cytosol. Ornithine transacetylase (EC 2.3.1.35), encoded by WP_013628925.1.
- Carbamoyl phosphate + L Ornithine <=> L-Citrulline + H+ + Phosphate in the cytosol. Ornithine carbamoyltransferase (EC 2.1.3.3), encoded by WP_013627740.1.
- L-Cysteine + H2O => H+ + Hydrogen sulfide + Ammonium + Pyruvate in the cytosol. Tryptophanase  L cysteine (EC 4.4.1.1, 4.4.1.28, 4.4.1.8), encoded by WP_013630654.1.
- L-Aspartate + 2-keto-4-methylthiobutyrate => L-Methionine + Oxaloacetate in the cytosol. 2 keto 4 methylthiobutyrate transamination, no gene assigned.
- Hydrogen peroxide + L-Methionine => H2O + L Methionine S oxide in the cytosol. L methionine S oxide reductase  H2O2, encoded by WP_013628252.1.
- Reduced thioredoxin + L Methionine S oxide => H2O + L-Methionine + Oxidized thioredoxin in the cytosol. L methionine S oxide reductase  trdrd (EC 1.8.4.13, 1.8.4.14), encoded by WP_013628252.1.

Genes: WP_013629693.1, WP_013628252.1, WP_013627740.1, WP_013628925.1, WP_013630654.1